Tetrahydrofolate interconversion in Gambusia affinis

Class: One-carbon metabolism. Proteins placed by automatic annotation (unreviewed entries).

Member: glycine hydroxymethyltransferase (EC 2.1.2.1). Genes: CCH79_00010585 (A0A315W5H3), CCH79_00013694 (A0A315WDZ1)
  (6R)-5,10-methylene-5,6,7,8-tetrahydrofolate + glycine + H2O = (6S)-5,6,7,8-tetrahydrofolate + L-serine [RHEA:15481]
Member: methylenetetrahydrofolate reductase (NADPH) (EC 1.5.1.53); methylenetetrahydrofolate reductase [NAD(P)H] (EC 1.5.1.20). Genes: CCH79_00020096 (A0A315W9T5)
  (6S)-5-methyl-5,6,7,8-tetrahydrofolate + NADP(+) = (6R)-5,10-methylene-5,6,7,8-tetrahydrofolate + NADPH + H(+) [RHEA:19817]
Member: methenyltetrahydrofolate cyclohydrolase (EC 3.5.4.9); formate--tetrahydrofolate ligase (EC 6.3.4.3). Genes: CCH79_00004600 (A0A315V0L3)
  (6R)-5,10-methenyltetrahydrofolate + H2O = (6R)-10-formyltetrahydrofolate + H(+) [RHEA:23700]
  (6S)-5,6,7,8-tetrahydrofolate + formate + ATP = (6R)-10-formyltetrahydrofolate + ADP + phosphate [RHEA:20221]
Other members. Genes: CCH79_00000395 (A0A315VZH1)
